Pathway: beta-Lactam resistance - Bartonella schoenbuchensis
KEGG pathway bsch01501
Organism: Bartonella schoenbuchensis (Prokaryotes > Bacteria > Alphaproteobacteria > Bartonella)
Projected from a reference pathway through KEGG orthologs, so not all of it need apply to this organism.
Only part of this genome's gene assignments is listed here.
Class: Human Diseases > Drug resistance: antimicrobial

Interactions and regulation (reference wiring, genes placed by orthology):
Key: -> activation, -| inhibition, => induced expression, =| repressed expression, --- binding, -+- dissociation, ..> indirect effect, -/- lost interaction, ... state change.
beta-Lactam antibiotics -| AAJP84_01850 [mrcA]

Genes:
AAJP84_01850: penicillin-binding protein 1A [K05366; EC 2.4.99.28, 3.4.16.4]
